Glycolysis / Gluconeogenesis - Corynebacterium aurimucosum
KEGG pathway car00010
Organism: Corynebacterium aurimucosum (Prokaryotes > Bacteria > Actinomycetota > Corynebacterium)
Projected from a reference pathway through KEGG orthologs, so not all of it need apply to this organism.
Class: Metabolism > Carbohydrate metabolism

Glycolysis is the process of converting glucose into pyruvate and generating small amounts of ATP (energy) and NADH (reducing power). It is a central pathway that produces important precursor metabolites: six-carbon compounds of glucose-6P and fructose-6P and three-carbon compounds of glycerone-P, glyceraldehyde-3P, glycerate-3P, phosphoenolpyruvate, and pyruvate. Acetyl-CoA, another important precursor metabolite, is produced by oxidative decarboxylation of pyruvate. When the enzyme genes of this pathway are examined in completely sequenced genomes, the reaction steps of three-carbon compounds from glycerone-P to pyruvate form a conserved core module, which is found in almost all organisms and which sometimes contains operon structures in bacterial genomes. Gluconeogenesis is a synthesis pathway of glucose from noncarbohydrate precursors. It is essentially a reversal of glycolysis with minor variations of alternative paths.

## Glycolysis (Embden-Meyerhof pathway), glucose => pyruvate (module M00001, complete in this genome)
1. alpha-D-Glucose => alpha-D-Glucose 6-phosphate. ATP + alpha-D-Glucose <=> ADP + alpha-D-Glucose 6-phosphate (R01786, EC 2.7.1.2). Catalysed by glucokinase: glk (cauri_1692). Alternatively: Polyphosphate + alpha-D-Glucose <=> Polyphosphate + alpha-D-Glucose 6-phosphate (R02189, EC 2.7.1.63). Catalysed by polyphosphate glucokinase: ppgK (cauri_1451).
2. alpha-D-Glucose 6-phosphate <=> D-Fructose 6-phosphate (R13199, EC 5.3.1.9). Catalysed by glucose-6-phosphate isomerase: pgi (cauri_0799).
3. D-Fructose 6-phosphate => D-Fructose 1,6-bisphosphate. ATP + D-Fructose 6-phosphate <=> ADP + D-Fructose 1,6-bisphosphate (R00756, EC 2.7.1.11). Catalysed by ATP-dependent phosphofructokinase / diphosphate-dependent phosphofructokinase: pfkA (cauri_1116).
4. D-Fructose 1,6-bisphosphate <=> Glycerone phosphate + D-Glyceraldehyde 3-phosphate (R01068, EC 4.1.2.13). Catalysed by fructose-bisphosphate aldolase, class II: fda (cauri_2304).
5. Glycerone phosphate <=> D-Glyceraldehyde 3-phosphate. D-Glyceraldehyde 3-phosphate <=> Glycerone phosphate (R01015, EC 5.3.1.1). Catalysed by triosephosphate isomerase (TIM): tpi (cauri_1202).
6. D-Glyceraldehyde 3-phosphate <=> 3-Phospho-D-glyceroyl phosphate. D-Glyceraldehyde 3-phosphate + Orthophosphate + NAD+ <=> 3-Phospho-D-glyceroyl phosphate + NADH + H+ (R01061, EC 1.2.1.12). Catalysed by glyceraldehyde 3-phosphate dehydrogenase (phosphorylating): gapB (cauri_0887), gapA (cauri_1200).
7. 3-Phospho-D-glyceroyl phosphate <=> 3-Phospho-D-glycerate. ATP + 3-Phospho-D-glycerate <=> ADP + 3-Phospho-D-glyceroyl phosphate (R01512, EC 2.7.2.3). Catalysed by phosphoglycerate kinase: pgk (cauri_1201).
8. 3-Phospho-D-glycerate <=> 2-Phospho-D-glycerate. 2-Phospho-D-glycerate <=> 3-Phospho-D-glycerate (R01518, EC 5.4.2.11). Catalysed by 2,3-bisphosphoglycerate-dependent phosphoglycerate mutase: gpmA (cauri_0285).
9. 2-Phospho-D-glycerate <=> Phosphoenolpyruvate. 2-Phospho-D-glycerate <=> Phosphoenolpyruvate + H2O (R00658, EC 4.2.1.11). Catalysed by enolase 1/2/3: eno (cauri_0914).
10. Phosphoenolpyruvate => Pyruvate. ATP + Pyruvate <=> ADP + Phosphoenolpyruvate (R00200, EC 2.7.1.40). Catalysed by pyruvate kinase: cauri_0508, pyk (cauri_1612).

## Gluconeogenesis, oxaloacetate => fructose-6P (module M00003, complete in this genome)
1. Oxaloacetate => Phosphoenolpyruvate. GTP + Oxaloacetate <=> GDP + Phosphoenolpyruvate + CO2 (R00431, EC 4.1.1.32). Catalysed by phosphoenolpyruvate carboxykinase (GTP): pck (cauri_2359). Alternatively: ITP + Oxaloacetate <=> IDP + Phosphoenolpyruvate + CO2 (R00726, EC 4.1.1.32). Catalysed by phosphoenolpyruvate carboxykinase (GTP): pck.
2. Phosphoenolpyruvate <=> 2-Phospho-D-glycerate. Reaction R00658 (eno), as in step 9 of module M00001.
3. 2-Phospho-D-glycerate <=> 3-Phospho-D-glycerate. Reaction R01518 (gpmA), as in step 8 of module M00001.
4. 3-Phospho-D-glycerate <=> 3-Phospho-D-glyceroyl phosphate. Reaction R01512 (pgk), as in step 7 of module M00001.
5. 3-Phospho-D-glyceroyl phosphate <=> D-Glyceraldehyde 3-phosphate. Reaction R01061 (gapB, gapA), as in step 6 of module M00001.
6. D-Glyceraldehyde 3-phosphate <=> Glycerone phosphate. Reaction R01015 (tpi), as in step 5 of module M00001.
7. Glycerone phosphate + D-Glyceraldehyde 3-phosphate <=> D-Fructose 1,6-bisphosphate. Reaction R01068 (fda), as in step 4 of module M00001.
8. D-Fructose 1,6-bisphosphate => D-Fructose 6-phosphate. D-Fructose 1,6-bisphosphate + H2O <=> D-Fructose 6-phosphate + Orthophosphate (R00762, EC 3.1.3.11). Catalysed by fructose-1,6-bisphosphatase II: pfkB (cauri_0938).

## Pyruvate oxidation, pyruvate => acetyl-CoA (module M00307, complete in this genome)
1. Pyruvate + Thiamin diphosphate => 2-(alpha-Hydroxyethyl)thiamine diphosphate. Pyruvate + Thiamin diphosphate <=> 2-(alpha-Hydroxyethyl)thiamine diphosphate + CO2 (R00014, EC 1.2.4.1). Catalysed by pyruvate dehydrogenase E1 component: aceE (cauri_1750).
2. 2-(alpha-Hydroxyethyl)thiamine diphosphate + Enzyme N6-(lipoyl)lysine <=> [Dihydrolipoyllysine-residue acetyltransferase] S-acetyldihydrolipoyllysine + Thiamin diphosphate (R03270, EC 1.2.4.1). Catalysed by pyruvate dehydrogenase E1 component: aceE.
3. [Dihydrolipoyllysine-residue acetyltransferase] S-acetyldihydrolipoyllysine <=> Acetyl-CoA + Enzyme N6-(dihydrolipoyl)lysine. Acetyl-CoA + Enzyme N6-(dihydrolipoyl)lysine <=> CoA + [Dihydrolipoyllysine-residue acetyltransferase] S-acetyldihydrolipoyllysine (R02569, EC 2.3.1.12). Catalysed by pyruvate dehydrogenase E2 component (dihydrolipoyllysine-residue acetyltransferase): sucB (cauri_1711).
  Alternative to steps 1-3: Pyruvate => Acetyl-CoA. Pyruvate + CoA + NAD+ <=> Acetyl-CoA + CO2 + NADH + H+ (R00209, EC 1.2.1.104). Catalysed by pyruvate dehydrogenase E1 component: aceE; dihydrolipoyl dehydrogenase: lpd (cauri_0254); pyruvate dehydrogenase E2 component (dihydrolipoyllysine-residue acetyltransferase): sucB.
4. Enzyme N6-(dihydrolipoyl)lysine <=> Enzyme N6-(lipoyl)lysine. Enzyme N6-(dihydrolipoyl)lysine + NAD+ <=> Enzyme N6-(lipoyl)lysine + NADH + H+ (R07618, EC 1.8.1.4). Catalysed by dihydrolipoyl dehydrogenase: lpd.

## Further reactions
  beta-D-Glucose => beta-D-Glucose 6-phosphate. ATP + beta-D-Glucose <=> ADP + beta-D-Glucose 6-phosphate (R01600, EC 2.7.1.2). Catalysed by glucokinase: glk.
  beta-D-Glucose => beta-D-Glucose 6-phosphate. Polyphosphate + beta-D-Glucose <=> Polyphosphate + beta-D-Glucose 6-phosphate (R02187, EC 2.7.1.63). Catalysed by polyphosphate glucokinase: ppgK.
  alpha-D-Glucose 6-phosphate <=> beta-D-Glucose 6-phosphate (R02739, EC 5.3.1.9). Catalysed by glucose-6-phosphate isomerase: pgi.
  alpha-D-Glucose 6-phosphate <=> beta-D-Fructose 6-phosphate (R02740, EC 5.3.1.9). Catalysed by glucose-6-phosphate isomerase: pgi.
  D-Fructose 6-phosphate <=> D-Fructose 1,6-bisphosphate. Diphosphate + D-Fructose 6-phosphate <=> Orthophosphate + D-Fructose 1,6-bisphosphate (R00764, EC 2.7.1.90). Catalysed by ATP-dependent phosphofructokinase / diphosphate-dependent phosphofructokinase: pfkA.
  Acetate => Acetyl-CoA. ATP + Acetate + CoA <=> AMP + Diphosphate + Acetyl-CoA (R00235, EC 6.2.1.1). Catalysed by acetyl-CoA synthetase: cauri_0872.
  Acetaldehyde <=> Acetate. Acetaldehyde + NADP+ + H2O <=> Acetate + NADPH + H+ (R00711, EC 1.2.1.-). Catalysed by aldehyde dehydrogenase: aldA (cauri_2317).
  (S)-Lactate <=> Pyruvate. (S)-Lactate + NAD+ <=> Pyruvate + NADH + H+ (R00703, EC 1.1.1.27). Catalysed by L-lactate dehydrogenase: ldh (cauri_2403).
  Ethanol <=> Acetaldehyde. Ethanol + NADP+ <=> Acetaldehyde + NADPH + H+ (R00746, EC 1.1.1.2). Catalysed by alcohol dehydrogenase (NADP+): adhA (cauri_1119).
  D-Glucose 1-phosphate <=> alpha-D-Glucose 6-phosphate (R00959, EC 5.4.2.2). Catalysed by phosphoglucomutase: pgm (cauri_2123).

## Modules complete in this genome
  Glycolysis, core module involving three-carbon compounds (M00002)
  Gluconeogenesis, oxaloacetate => fructose-6P (M00003)
  Glycolysis (Embden-Meyerhof pathway), glucose => pyruvate (M00001)
  Pyruvate oxidation, pyruvate => acetyl-CoA (M00307)
